# Secondary metabolism > terpenoids > carotenoid biosynthesis > xanthophylls > carotenoid hydroxylase activities > carotenoid beta-ring hydroxylase (LUT5)

Organism: Brassica oleracea
Source: MapMan bin assignment (PLAZA 5.0)

Genes assigned to this bin (1):
- BolC8t48109H

Identifier: 9.1.6.2.1.2
Parent bin: Secondary metabolism > terpenoids > carotenoid biosynthesis > xanthophylls > carotenoid hydroxylase activities
